Other types of O-glycan biosynthesis - Nicotiana sylvestris (wood tobacco)
KEGG pathway nsy00514
Organism: Nicotiana sylvestris (wood tobacco) (Eukaryotes > Plants > Eudicots > Nightshade family)
The steps and any description are KEGG's general ones. This genome's genes are matched to them by orthology.
Class: Metabolism > Glycan biosynthesis and metabolism

## Reactions
- GDP-L-fucose + [Protein]-L-serine <=> GDP + G13052 (R09295, EC 2.4.1.221). Catalysed by peptide-O-fucosyltransferase: 104226946, 104243063.
- UDP-N-acetyl-D-glucosamine + [Protein]-L-serine <=> UDP + G12573 (R09304, EC 2.4.1.255). Catalysed by protein O-GlcNAc transferase: 104214126, 104245197, 104247379.

## Other genes on the map
- 104243941: peptidyl serine alpha-galactosyltransferase isoform X1 [K20781; EC 2.4.1.-]
- 104236398: hydroxyproline O-arabinosyltransferase 1 [K20782; EC 2.4.2.58]
- 104249440: hydroxyproline O-arabinosyltransferase NOD3 [K20782; EC 2.4.2.58]
- 104213774: arabinosyltransferase RRA3-like [K20783; EC 2.4.2.-]
- 104250146: arabinosyltransferase RRA3-like [K20783; EC 2.4.2.-]
- 104220660: arabinosyltransferase XEG113 [K20784; EC 2.4.2.-]
